Flagellar assembly - Chelativorans sp. AA-79
KEGG pathway chea02040
Organism: Chelativorans sp. AA-79 (Prokaryotes > Bacteria > Alphaproteobacteria > Chelativorans)
The steps and any description are KEGG's general ones. This genome's genes are matched to them by orthology.
Class: Cellular Processes > Cell motility

Genes:
- PVE73_19830: flagellar hook-basal body complex protein FliE [K02408]
- fliF (PVE73_19885): flagellar basal-body MS-ring/collar protein FliF [K02409]
- PVE73_19780: FliG C-terminal domain-containing protein [K02410]
- fliI (PVE73_19810): flagellar protein export ATPase FliI [K02412; EC 7.4.2.8]
- PVE73_19860: flagellar basal body-associated FliL family protein [K02415]
- PVE73_19790: FliM/FliN family flagellar motor switch protein [K02416]
- fliN (PVE73_19785): flagellar motor switch protein FliN [K02417]
- fliP (PVE73_19865): flagellar type III secretion system pore protein FliP [K02419]
- fliQ (PVE73_19950): flagellar biosynthesis protein FliQ [K02420]
- fliR (PVE73_19960): flagellar biosynthetic protein FliR [K02421]
- flhA (PVE73_19955): flagellar biosynthesis protein FlhA [K02400]
- flhB (PVE73_19775): flagellar biosynthesis protein FlhB [K02401]
- flgA (PVE73_19840): flagellar basal body P-ring formation chaperone FlgA [K02386]
- flgB (PVE73_19820): flagellar basal body rod protein FlgB [K02387]
- flgC (PVE73_19825): flagellar basal body rod protein FlgC [K02388]
- flgD (PVE73_19945): flagellar hook assembly protein FlgD [K02389]
- PVE73_19920: flagellar hook protein FlgE [K02390]
- flgF (PVE73_19805): flagellar basal-body rod protein FlgF [K02391]
- flgG (PVE73_19835): flagellar basal-body rod protein FlgG [K02392]
- flgH (PVE73_19855): flagellar basal body L-ring protein FlgH [K02393]
- PVE73_19845: flagellar basal body P-ring protein FlgI [K02394]
- PVE73_19970: hypothetical protein [K02395]
- flgK (PVE73_19925): flagellar hook-associated protein FlgK [K02396]
- PVE73_19930: flagellar hook-associated family protein [K02397]
- PVE73_19870: flagellin [K02406]
- PVE73_19875: flagellin [K02406]
- motA (PVE73_19795): flagellar motor stator protein MotA [K02556]
- PVE73_03165: peptidoglycan -binding protein [K02557]
- PVE73_19895: MotB family protein [K02557]
- PVE73_19900: chemotaxis protein [K10564]
- rpoD (PVE73_09975): RNA polymerase sigma factor RpoD [K03086]
- rpoN (PVE73_00865): RNA polymerase factor sigma-54 [K03092]
